# RNA biosynthesis > DNA-dependent RNA polymerase (Pol) complexes > Pol III catalytic components > subunit 1

Organism: Daucus carota
Source: MapMan bin assignment (PLAZA 5.0)

Genes assigned to this bin (1):
- DCAR_018871

Identifier: 15.1.3.1
Parent bin: RNA biosynthesis > DNA-dependent RNA polymerase (Pol) complexes > Pol III catalytic components
